L-histidine biosynthesis in Acrocarpospora corrugata

Class: Amino-acid biosynthesis. Proteins placed by automatic annotation (unreviewed entries).

Sub-pathway: L-histidine from 5-phospho-alpha-D-ribose 1-diphosphate
Step 1 of 9: ATP phosphoribosyltransferase (EC 2.4.2.17). Genes: hisG_1 (Acor_27260, A0A5M3VY60), hisG_2 (Acor_72690, A0A5M3WDP5)
  1-(5-phospho-beta-D-ribosyl)-ATP + diphosphate = 5-phospho-alpha-D-ribose 1-diphosphate + ATP [RHEA:18473]
Step 2 of 9: phosphoribosyl-ATP diphosphatase (EC 3.6.1.31). Genes: hisE (Acor_27270, A0A5M3W042)
  1-(5-phospho-beta-D-ribosyl)-ATP + H2O = 1-(5-phospho-beta-D-ribosyl)-5'-AMP + diphosphate + H(+) [RHEA:22828]
Step 3 of 9: phosphoribosyl-AMP cyclohydrolase (EC 3.5.4.19); phosphoribosyl-ATP diphosphatase (EC 3.6.1.31). Genes: hisI (Acor_11350, A0A5M3VTR4)
  1-(5-phospho-beta-D-ribosyl)-5'-AMP + H2O = 1-(5-phospho-beta-D-ribosyl)-5-[(5-phospho-beta-D-ribosylamino)methylideneamino]imidazole-4-carboxamide [RHEA:20049]
  1-(5-phospho-beta-D-ribosyl)-ATP + H2O = 1-(5-phospho-beta-D-ribosyl)-5'-AMP + diphosphate + H(+) [RHEA:22828]
Step 4 of 9: 1-(5-phosphoribosyl)-5-[(5-phosphoribosylamino)methylideneamino]imidazole-4-carboxamide isomerase (EC 5.3.1.16). Genes: hisA (Acor_11140, A0A5M3VWB6)
  1-(5-phospho-beta-D-ribosyl)-5-[(5-phospho-beta-D-ribosylamino)methylideneamino]imidazole-4-carboxamide = 5-[(5-phospho-1-deoxy-D-ribulos-1-ylimino)methylamino]-1-(5-phospho-beta-D-ribosyl)imidazole-4-carboxamide [RHEA:15469]
Step 5 of 9: imidazole glycerol-phosphate synthase (EC 4.3.2.10). Genes: hisF (Acor_11160, A0A5M3VVD1)
  5-[(5-phospho-1-deoxy-D-ribulos-1-ylimino)methylamino]-1-(5-phospho-beta-D-ribosyl)imidazole-4-carboxamide + L-glutamine = D-erythro-1-(imidazol-4-yl)glycerol 3-phosphate + 5-amino-1-(5-phospho-beta-D-ribosyl)imidazole-4-carboxamide + L-glutamate + H(+) [RHEA:24793]
Step 5 of 9: imidazole glycerol-phosphate synthase (EC 4.3.2.10); glutaminase (EC 3.5.1.2). Genes: hisH (Acor_11120, A0A5M3VS64)
  5-[(5-phospho-1-deoxy-D-ribulos-1-ylimino)methylamino]-1-(5-phospho-beta-D-ribosyl)imidazole-4-carboxamide + L-glutamine = D-erythro-1-(imidazol-4-yl)glycerol 3-phosphate + 5-amino-1-(5-phospho-beta-D-ribosyl)imidazole-4-carboxamide + L-glutamate + H(+) [RHEA:24793]
  L-glutamine + H2O = L-glutamate + NH4(+) [RHEA:15889]
Step 6 of 9: imidazoleglycerol-phosphate dehydratase (EC 4.2.1.19). Genes: hisB (Acor_11110, A0A5M3VXB0)
  D-erythro-1-(imidazol-4-yl)glycerol 3-phosphate = 3-(imidazol-4-yl)-2-oxopropyl phosphate + H2O [RHEA:11040]
Step 7 of 9: histidinol-phosphate transaminase (EC 2.6.1.9). Genes: hisC_1 (Acor_11100, A0A5M3VQI1), hisC (Acor_27180, A0A5M3VVX8)
  L-histidinol phosphate + 2-oxoglutarate = 3-(imidazol-4-yl)-2-oxopropyl phosphate + L-glutamate [RHEA:23744]
Step 8 of 9: histidinol-phosphatase (EC 3.1.3.15). Genes: hisN (Acor_63650, A0A5M3W5F9)
  L-histidinol phosphate + H2O = L-histidinol + phosphate [RHEA:14465]
Step 9 of 9: histidinol dehydrogenase (EC 1.1.1.23). Genes: hisD (Acor_11090, A0A5M3VQW1)
  L-histidinol + 2 NAD(+) + H2O = L-histidine + 2 NADH + 3 H(+) [RHEA:20641]
